Pyruvate fermentation to lactate in Bifidobacterium leontopitheci

Class: Fermentation. Proteins placed by automatic annotation (unreviewed entries).

Sub-pathway: (S)-lactate from pyruvate
Step 1 of 1: L-lactate dehydrogenase (EC 1.1.1.27). Genes: ldh (F7D09_0714, A0A6I1GRN0), ldh (F7D09_1681, A0A6I1GTK5)
  (S)-lactate + NAD(+) = pyruvate + NADH + H(+) [RHEA:23444]
